Methionine biosynthesis in Thermococcus kodakarensis KOD1

Genome GCF_000009965.1 (Euryarchaeota); 4 of 10 orthologous groups present.

- ThrA, Homoserine dehydrogenase (COG0460; EC 1.1.1.3): TK_RS08120 (WP_011250578.1, 334 aa)
  (1) L-homoserine + NAD(+) = L-aspartate 4-semialdehyde + NADH + H(+). (2) L-homoserine + NADP(+) = L-aspartate 4-semialdehyde + NADPH + H(+)
- MetC, Cystathionine gamma-synthase (COG0626; EC 2.5.1.48): TK_RS07210 (WP_232500568.1, 369 aa)
  O-succinyl-L-homoserine + L-cysteine = L,L-cystathionine + succinate + H(+)
- MetE, Methionine synthase II (cobalamin-independent) (COG0620; EC 2.1.1.14): TK_RS07195 (WP_011250397.1, 336 aa), TK_RS07200 (WP_011250398.1, 309 aa)
  5-methyltetrahydropteroyltri-L-glutamate + L-homocysteine = tetrahydropteroyltri-L-glutamate + L-methionine
- MetK2, Archaeal S-adenosylmethionine synthetase (COG1812; EC 2.5.1.6): TK_RS02685 (WP_011249500.1, 405 aa)
  L-methionine + ATP + H2O = S-adenosyl-L-methionine + phosphate + diphosphate
Not found in this genome: MetA (COG1897), MET2 (COG2021), MET17 (COG2873), MetH1 (COG0646), MetH2 (COG1410), MetK (COG0192)
